Ints10
Organism: Mus musculus (translated from human by orthology)
Identifier: A0A0R4J0V1

Regulation collected from pathway and interaction resources:
Myc (Myc proto-oncogene protein) activates Ints10 [SPIKE; PMID 17093053]
Raf1 (RAF proto-oncogene serine/threonine-protein kinase) acts on Ints10 [HPRD, PhosphoPoint; PMID 12620389]
Binding partners, no direction known: Ints14 [HINT, IntAct; PMID 26496610, 32647223, 33548203, 33961781, 38570683]